Selenocysteinyl-tRNA(Sec) biosynthesis in Methanothrix soehngenii GP6

Class: Aminoacyl-tRNA biosynthesis. Proteins placed by automatic annotation (unreviewed entries).

Sub-pathway: L-seryl-tRNA(Sec) from L-serine and tRNA(Sec)
Step 1 of 1: serine--tRNA ligase (EC 6.1.1.11). Genes: serS (MCON_2089, F4BX76)
  tRNA(Ser) + L-serine + ATP = L-seryl-tRNA(Ser) + AMP + diphosphate + H(+) [RHEA:12292]
  tRNA(Sec) + L-serine + ATP = L-seryl-tRNA(Sec) + AMP + diphosphate + H(+) [RHEA:42580]
